Lipoic acid metabolism - Streptococcus lutetiensis
KEGG pathway slu00785
Organism: Streptococcus lutetiensis (Prokaryotes > Bacteria > Bacilli > Streptococcus)
Projected from a reference pathway through KEGG orthologs, so not all of it need apply to this organism.
Class: Metabolism > Metabolism of cofactors and vitamins

## Pyruvate oxidation, pyruvate => acetyl-CoA (module M00307, complete in this genome)
1) Pyruvate + Thiamin diphosphate => 2-(alpha-Hydroxyethyl)thiamine diphosphate. Pyruvate + Thiamin diphosphate <=> 2-(alpha-Hydroxyethyl)thiamine diphosphate + CO2 (R00014, EC 1.2.4.1). Catalysed by pyruvate dehydrogenase E1 component subunit alpha: KE3_0910; pyruvate dehydrogenase E1 component subunit beta: KE3_0911.
2) 2-(alpha-Hydroxyethyl)thiamine diphosphate + Enzyme N6-(lipoyl)lysine <=> [Dihydrolipoyllysine-residue acetyltransferase] S-acetyldihydrolipoyllysine + Thiamin diphosphate (R03270, EC 1.2.4.1). Catalysed by pyruvate dehydrogenase E1 component subunit alpha: KE3_0910; pyruvate dehydrogenase E1 component subunit beta: KE3_0911.
3) [Dihydrolipoyllysine-residue acetyltransferase] S-acetyldihydrolipoyllysine => Acetyl-CoA + Enzyme N6-(dihydrolipoyl)lysine. Acetyl-CoA + Enzyme N6-(dihydrolipoyl)lysine <=> CoA + [Dihydrolipoyllysine-residue acetyltransferase] S-acetyldihydrolipoyllysine (R02569, EC 2.3.1.12). Catalysed by pyruvate dehydrogenase E2 component (dihydrolipoyllysine-residue acetyltransferase): KE3_0912.
* Alternative to steps 1-3: Pyruvate => Acetyl-CoA. Pyruvate + CoA + NAD+ <=> Acetyl-CoA + CO2 + NADH + H+ (R00209, EC 1.2.1.104). Catalysed by pyruvate dehydrogenase E1 component subunit alpha: KE3_0910; pyruvate dehydrogenase E1 component subunit beta: KE3_0911; dihydrolipoyl dehydrogenase: KE3_0913; pyruvate dehydrogenase E2 component (dihydrolipoyllysine-residue acetyltransferase): KE3_0912.
4) Enzyme N6-(dihydrolipoyl)lysine <=> Enzyme N6-(lipoyl)lysine. Enzyme N6-(dihydrolipoyl)lysine + NAD+ <=> Enzyme N6-(lipoyl)lysine + NADH + H+ (R07618, EC 1.8.1.4). Catalysed by dihydrolipoyl dehydrogenase: KE3_0913.

## Further reactions
* Dihydrolipoylprotein <=> Lipoylprotein. Dihydrolipoylprotein + NAD+ <=> Lipoylprotein + NADH + H+ (R03815, EC 1.8.1.4). Catalysed by dihydrolipoyl dehydrogenase: KE3_0913.
* (R)-Lipoate => Lipoyl-AMP. ATP + (R)-Lipoate <=> Diphosphate + Lipoyl-AMP (R07770, EC 6.3.1.20). Catalysed by lipoate---protein ligase: KE3_0916.
* Octanoic acid => [Lipoyl-carrier protein E2]-N6-octanoyl-L-lysine. ATP + Octanoic acid + Lipoyl-carrier protein E2 <=> [Lipoyl-carrier protein E2]-N6-octanoyl-L-lysine + AMP + Diphosphate (R12429, EC 6.3.1.20). Catalysed by lipoate---protein ligase: KE3_0916.
* (R)-Lipoate => Lipoylprotein. ATP + (R)-Lipoate + Glycine cleavage system H <=> Lipoylprotein + AMP + Diphosphate (R12433, EC 6.3.1.20). Catalysed by lipoate---protein ligase: KE3_0916.
* Dihydrolipoate => Dihydrolipoyl-AMP. ATP + Dihydrolipoate <=> Dihydrolipoyl-AMP + Diphosphate (R12434). Catalysed by lipoate---protein ligase: KE3_0916.
* (R)-Lipoate => Enzyme N6-(lipoyl)lysine. ATP + (R)-Lipoate + Lipoyl-carrier protein E2 <=> Enzyme N6-(lipoyl)lysine + AMP + Diphosphate (R12449, EC 6.3.1.20). Catalysed by lipoate---protein ligase: KE3_0916.

## Modules complete in this genome
* Pyruvate oxidation, pyruvate => acetyl-CoA (M00307)
